phytocassanes biosynthesis, shared reactions

Organism: Oryza punctata
Source: OpunctataCyc enzyme list, placed on PMN pathways by enzyme name (computationally predicted pathway/genome database)

Reaction steps:
1. ent-cassa-12,15-diene + a reduced [NADPH-hemoprotein reductase] + dioxygen => ent-cassa-12,15-dien-2β-ol + an oxidized [NADPH-hemoprotein reductase] + H2O (RXN-15462)
   enzyme: ent-cassadiene hydroxylase, encoded by OPUNC10G06540, OPUNC10G09700, OPUNC02G16980, OPUNC02G21020, OPUNC03G22860, OPUNC03G30840, OPUNC04G06590, OPUNC06G20110, OPUNC07G07050
2. ent-cassa-12,15-dien-2β-ol + a reduced [NADPH-hemoprotein reductase] + dioxygen => ent-cassa-12,15-dien-2β,3β-diol + an oxidized [NADPH-hemoprotein reductase] + H2O (RXN-18945)
   enzyme: ent-cassadiene hydroxylase, encoded by OPUNC10G06540, OPUNC10G09700, OPUNC02G16980, OPUNC02G21020, OPUNC03G22860, OPUNC03G30840, OPUNC04G06590, OPUNC06G20110, OPUNC07G07050
3. ent-cassa-12,15-dien-2β,3β-diol + a reduced [NADPH-hemoprotein reductase] + dioxygen => ent-3β-hydroxycassa-12,15-dien-2-one + an oxidized [NADPH-hemoprotein reductase] + 2 H2O (RXN-18946)
   no enzyme is linked to this step in the database
4. ent-cassa-12,15-dien-2β-ol + a reduced [NADPH-hemoprotein reductase] + dioxygen => ent-cassa-12,15-dien-2-one + an oxidized [NADPH-hemoprotein reductase] + 2 H2O (RXN-18941)
   enzyme: ent-cassadiene hydroxylase, encoded by OPUNC10G06540, OPUNC10G09700, OPUNC02G16980, OPUNC02G21020, OPUNC03G22860, OPUNC03G30840, OPUNC04G06590, OPUNC06G20110, OPUNC07G07050
   follows step 1
5. ent-cassa-12,15-dien-2-one + a reduced [NADPH-hemoprotein reductase] + dioxygen => ent-3β-hydroxycassa-12,15-dien-2-one + an oxidized [NADPH-hemoprotein reductase] + H2O (RXN-18942)
   enzyme: ent-cassadiene hydroxylase, encoded by OPUNC10G06540, OPUNC10G09700, OPUNC02G16980, OPUNC02G21020, OPUNC03G22860, OPUNC03G30840, OPUNC04G06590, OPUNC06G20110, OPUNC07G07050
6. ent-3β-hydroxycassa-12,15-dien-2-one + dioxygen + a reduced [NADPH-hemoprotein reductase] => ent-cassa-12,15-diene-2β,3β-diol-11-one + H2O + an oxidized [NADPH-hemoprotein reductase] (EC 1.14.14.-; RXN-15463)
   no enzyme is linked to this step in the database
   follows step 3
7. ent-cassa-12,15-diene + a reduced [NADPH-hemoprotein reductase] + dioxygen => ent-cassa-12,15-dien-3β-ol + an oxidized [NADPH-hemoprotein reductase] + H2O (EC 1.14.14.-; RXN-15444)
   no enzyme is linked to this step in the database
8. ent-cassa-12,15-dien-3β-ol + 2 dioxygen + 2 reduced [NADPH-hemoprotein reductase] => ent-3β-hydroxy-cassa-12,15-diene-11-one + 3 H2O + 2 oxidized [NADPH-hemoprotein reductase] (EC 1.14.14.-; RXN-15445)
   no enzyme is linked to this step in the database
9. ent-cassa-12,15-diene + dioxygen + a reduced [NADPH-hemoprotein reductase] => ent-11β-hydroxy-ent-cassa-12,15-diene + H2O + an oxidized [NADPH-hemoprotein reductase] (EC 1.14.14.112; RXN-12884)
   no enzyme is linked to this step in the database
10. ent-11β-hydroxy-ent-cassa-12,15-diene => ent-3β-hydroxy-cassa-12,15-diene-11-one (RXN-15432)
   no enzyme is linked to this step in the database
11. ent-3β-hydroxy-cassa-12,15-diene-11-one + a reduced [NADPH-hemoprotein reductase] + dioxygen => ent-cassa-12,15-diene-2β,3β-diol-11-one + an oxidized [NADPH-hemoprotein reductase] + H2O (EC 1.14.14.-; RXN-15433)
   no enzyme is linked to this step in the database
   follows step 8

Genes (9): OPUNC10G06540, OPUNC10G09700, OPUNC02G16980, OPUNC02G21020, OPUNC03G22860, OPUNC03G30840, OPUNC04G06590, OPUNC06G20110, OPUNC07G07050

Identifier: PWY-7484
Pathway class: Diterpenoid Biosynthesis; Terpenoid Phytoalexin Biosynthesis
Linked pathways: ent-3β-hydroxy-cassa-12,15-diene-11-one -> phytocassanes C,E; ent-cassa-12,15-diene-2β,3β-diol-11-one -> phytocassanes A,B,D; ent-cassa-12,15-diene -> diterpene phytoalexins precursors biosynthesis
Expected taxonomic range: Magnoliopsida
Expected taxonomic range: Magnoliopsida
References: PMID 16956633, 20921179, 18216259, 19662496, 17634747, 15341631, 15542489, 17141283, 17480080, 19825834, 22215681, 23795884, 21985968

Summary (from the reference record of this pathway):
Phytocassanes constitute one of the diterpenoid phytoalexin subclasses found in rice (Oryza sativa) which are induced upon infection with pathogen fungi and inhibit its spore germination. There are five phytocassanes known to date, phytocassane A, phytocassane B, phytocassane C, phytocassane D and phytocassane E which only differ in the number and position of hydroxyl and keto-groups in the A-ring. The hydroxylation of C1 present in phytocassane B, phytocassane C and phytocassane E has been shown to be a key functional moiety associated with antifungal activity. Rice, which belongs to the most important food plants in the world and provides the staple food for half of the world's population has been intensively studied to elucidate and improve the existing defense system against phytopathogen attacks diminishing the crop yield of this vital human food resource [PMID 16956633]. Like all the other subclasses of phytoalexins found in rice (see momilactone A biosynthesis, oryzalexin D and E biosynthesis, oryzalexin A, B, and C biosynthesis and oryzalide A biosynthesis) phytocassanes originate from geranylgeranyl diphosphate formed via the MEP-pathway (see superpathway of geranylgeranyl diphosphate biosynthesis II (via MEP)) [PMID 17634747]. A pair of cyclyzation and rearrangements catalyzed by copalyl/labdadienyl diphosphate synthases (CPS) [PMID 15341631, 15542489] and kaurene synthase like (KSL) proteins (see diterpene phytoalexins precursors biosynthesis) [PMID 17141283] convert geranylgeranyl diphosphate to ent-cassa-12,15-diene, the precursor for the biosynthesis of all phytocassanes. Oryza sativa has become the focal plant in the emerging theme of genetic clusters [PMID 20921179] which have been reported to be common amongst microbes [PMID 18216259] but are rather rare in plants [PMID 19662496]. The formation of the rice diterpenoid phytocassanes (this pathway) originates from the biosynthetic gene cluster on chromosome 4, with another cluster for phytoalexin and allelochemical biosynthesis existing on chromosome 2 [PMID 19662496]. The phytocassanes biosynthesis, shared reactions has only been partially elucidated and the pathway may proceed via different routes which remain to be verified. Most of the enzymes characterized in rice and involved in the biosynthesis of the various diterpenoid phytoalexins have been codon optimized, N-terminally modified for bacterial expression using and introduced to an modular metabolic engineered system in E. coli [PMID 17480080]. The cytochrome P450 dependent diterpene olefin hydroxylase encoded by KOL4 (also referred to as CYP701A8) was shown to hydroxylate the C3α-position of ent-cassa-12,15-diene to form 3α-hydroxy-ent-cassadiene [PMID 22247270, 23795884]. However, the route towards the important intermediate 3β-hydroxy-12,15-cassadiene-11-one, probably the branch point towards phytocassane C and phytocassane E, may also proceed via ent-11β-hydroxycassa-12,15-diene which is formed through the C11β-hydroxylation of ent-cassa-12,15-diene catalyzed by ent-cassadiene 11α-hydroxylase [PMID 19825834] and the multifunctional cytochrome P450 dependent monooxygenase CYP76M8 which also carries out that reaction [PMID 22215681, 23795884]. Yet another route appears possible through the enzymatic action of ent-cassadiene-C2-hydroxylase which yields 2α-hydroxy-ent-cassadiene from ent-cassa-12,15-diene in vitro, hence realizing the hydroxylation at C2 which can be found in another key intermediate of phytocassane biosynthesis, i.e. 2β,3β-dihydroxy-12,15-cassadiene-11-one [PMID 21985968] but the C2 hydroxylation may also appear at a later step in the biosynthesis [PMID 16956633]. The latter enzyme also has been demonstrated in vitro to catalyze the C2-hydroxylation of 3β-hydroxy-12,15-cassadiene-11-one forming 2β,3β-dihydroxy-12,15-cassadiene-11-one [PMID 21985968] which is considered the intermediate from which the biosynthesis towards phytocassane A, phytocassane B and phytocassane D proceeds.
